# Pyrimidine metabolism - Arcobacter ellisii
KEGG pathway aell00240
Organism: Arcobacter ellisii (Prokaryotes > Bacteria > Campylobacterota > Arcobacter)
Projected from a reference pathway through KEGG orthologs, so not all of it need apply to this organism.
Class: Metabolism > Nucleotide metabolism

Pyrimidine ribonucleotide biosynthesis, UMP => UDP/UTP,CDP/CTP (module M00052, complete in this genome):
1. UMP <=> UDP. ATP + UMP <=> ADP + UDP (R00158, EC 2.7.4.22). Catalysed by uridylate kinase: pyrH (AELL_0828).
2. UDP <=> UTP. ATP + UDP <=> ADP + UTP (R00156, EC 2.7.4.6). Catalysed by nucleoside-diphosphate kinase: ndk (AELL_0421).
3. UTP => CTP. ATP + UTP + Ammonia <=> ADP + Orthophosphate + CTP (R00571, EC 6.3.4.2). Catalysed by CTP synthase: pyrG (AELL_2750). Alternatively: ATP + UTP + L-Glutamine + H2O <=> ADP + Orthophosphate + CTP + L-Glutamate (R00573, EC 6.3.4.2). Catalysed by CTP synthase: pyrG.
4. CTP <=> CDP. ATP + CDP <=> ADP + CTP (R00570, EC 2.7.4.6). Catalysed by nucleoside-diphosphate kinase: ndk.

Deoxyribonucleotide biosynthesis, ADP/GDP/CDP/UDP => dATP/dGTP/dCTP/dUTP (module M00053, complete in this genome):
1. ADP => dADP. dADP + Thioredoxin disulfide + H2O <=> Thioredoxin + ADP (R02017, EC 1.17.4.1). Catalysed by ribonucleoside-diphosphate reductase alpha chain: nrdA (AELL_0063); ribonucleoside-diphosphate reductase beta chain: nrdB (AELL_0064).
2. dADP => dATP. ATP + dADP <=> ADP + dATP (R01137, EC 2.7.4.6). Catalysed by nucleoside-diphosphate kinase: ndk.
3. New starting compound: GDP => dGDP. dGDP + Thioredoxin disulfide + H2O <=> GDP + Thioredoxin (R02019, EC 1.17.4.1). Catalysed by ribonucleoside-diphosphate reductase alpha chain: nrdA; ribonucleoside-diphosphate reductase beta chain: nrdB.
4. dGDP => dGTP. ATP + dGDP <=> ADP + dGTP (R01857, EC 2.7.4.6). Catalysed by nucleoside-diphosphate kinase: ndk.
5. New starting compound: CDP => dCDP. dCDP + Thioredoxin disulfide + H2O <=> Thioredoxin + CDP (R02024, EC 1.17.4.1). Catalysed by ribonucleoside-diphosphate reductase alpha chain: nrdA; ribonucleoside-diphosphate reductase beta chain: nrdB.
6. dCDP <=> dCTP. ATP + dCDP <=> ADP + dCTP (R02326, EC 2.7.4.6). Catalysed by nucleoside-diphosphate kinase: ndk.
7. New starting compound: UDP => dUDP. dUDP + Thioredoxin disulfide + H2O <=> Thioredoxin + UDP (R02018, EC 1.17.4.1). Catalysed by ribonucleoside-diphosphate reductase alpha chain: nrdA; ribonucleoside-diphosphate reductase beta chain: nrdB.
8. dUDP <=> dUTP. ATP + dUDP <=> ADP + dUTP (R02331, EC 2.7.4.6). Catalysed by nucleoside-diphosphate kinase: ndk.

De novo pyrimidine biosynthesis, glutamine (+ PRPP) => UMP (module M00051, partly present):
1. L-Glutamine => Carbamoyl phosphate. 2 ATP + L-Glutamine + HCO3- + H2O <=> 2 ADP + Orthophosphate + L-Glutamate + Carbamoyl phosphate (R00575, EC 6.3.5.5). Catalysed by carbamoyl-phosphate synthase large subunit: carB (AELL_1161); carbamoyl-phosphate synthase small subunit: carA (AELL_0167).
2. Carbamoyl phosphate => N-Carbamoyl-L-aspartate. Carbamoyl phosphate + L-Aspartate <=> Orthophosphate + N-Carbamoyl-L-aspartate (R01397, EC 2.1.3.2). Catalysed by aspartate carbamoyltransferase catalytic subunit: pyrB (AELL_0410).
3. N-Carbamoyl-L-aspartate <=> (S)-Dihydroorotate. (S)-Dihydroorotate + H2O <=> N-Carbamoyl-L-aspartate (R01993, EC 3.5.2.3). Catalysed by dihydroorotase: pyrC (AELL_0347).
4. (S)-Dihydroorotate <=> Orotate. (S)-Dihydroorotate + Quinone <=> Orotate + Hydroquinone (R01868, EC 1.3.5.2). Catalysed by dihydroorotate dehydrogenase: pyrD (AELL_1019).
5. Orotate + 5-Phospho-alpha-D-ribose 1-diphosphate <=> Orotidine 5'-phosphate. Orotidine 5'-phosphate + Diphosphate <=> Orotate + 5-Phospho-alpha-D-ribose 1-diphosphate (R01870, EC 2.4.2.10). Catalysed by orotate phosphoribosyltransferase: pyrE (AELL_2774).
6. Orotidine 5'-phosphate => UMP. Orotidine 5'-phosphate <=> UMP + CO2 (R00965, EC 4.1.1.23). Catalysed by orotidine-5'-phosphate decarboxylase: pyrF (AELL_2306).

Pyrimidine deoxyribonucleotide biosynthesis, UDP => dTTP (module M00938, partly present):
1. UDP => dUDP. Reaction R02018 (nrdA, nrdB), as in step 7 of module M00053.
2. dUDP <=> dUTP. Reaction R02331 (ndk), as in step 8 of module M00053.
3. dUTP => dUMP. Reaction R02100. No gene is listed for this step.
4. dUMP => dTMP. 5,10-Methylenetetrahydrofolate + dUMP + NADPH + H+ <=> Tetrahydrofolate + dTMP + NADP+ (R06613, EC 2.1.1.148). Catalysed by thymidylate synthase (FAD): thy (AELL_2848).
5. dTMP => dTDP. ATP + dTMP <=> ADP + dTDP (R02094, EC 2.7.4.9). Catalysed by dTMP kinase: tmk (AELL_1110).
6. dTDP <=> dTTP. ATP + dTDP <=> ADP + dTTP (R02093, EC 2.7.4.6). Catalysed by nucleoside-diphosphate kinase: ndk.

Further reactions:
Uracil => UMP. UMP + Diphosphate <=> Uracil + 5-Phospho-alpha-D-ribose 1-diphosphate (R00966, EC 2.4.2.9). Catalysed by uracil phosphoribosyltransferase: upp (AELL_0987).
UMP => Uridine. UMP + H2O <=> Uridine + Orthophosphate (R00963, EC 3.1.3.5). Catalysed by 5'-nucleotidase: AELL_2002; 5'/3'-nucleotidase: umpG (AELL_2758).
Uridine <=> Uracil. Uridine + Orthophosphate <=> Uracil + alpha-D-Ribose 1-phosphate (R01876, EC 2.4.2.2). Catalysed by purine/pyrimidine-nucleoside phosphorylase: AELL_0884, AELL_1738.
dUMP => dUDP. ATP + dUMP <=> ADP + dUDP (R02098, EC 2.7.4.9). Catalysed by dTMP kinase: tmk.
dUMP => Deoxyuridine. dUMP + H2O <=> Deoxyuridine + Orthophosphate (R02102, EC 3.1.3.5). Catalysed by 5'-nucleotidase: AELL_2002; 5'/3'-nucleotidase: umpG.
dTMP => Thymidine. dTMP + H2O <=> Thymidine + Orthophosphate (R01569, EC 3.1.3.5). Catalysed by 5'-nucleotidase: AELL_2002; 5'/3'-nucleotidase: umpG.
Thymidine <=> Thymine + 2-Deoxy-D-ribose 1-phosphate. Thymidine + Orthophosphate <=> Thymine + 2-Deoxy-D-ribose 1-phosphate (R01570, EC 2.4.2.2). Catalysed by purine/pyrimidine-nucleoside phosphorylase: AELL_0884, AELL_1738.
dTTP => dTMP. dTTP + H2O <=> dTMP + Diphosphate (R11323, EC 3.6.1.-). Catalysed by nucleoside triphosphate pyrophosphatase: maf (AELL_2589).
UTP => UMP. UTP + H2O <=> UMP + Diphosphate (R00662, EC 3.6.1.-). Catalysed by nucleoside triphosphate pyrophosphatase: maf; UTP pyrophosphatase: AELL_0446.
UTP => dUTP. UTP + Formate <=> dUTP + CO2 + H2O (R11635, EC 1.1.98.6). Catalysed by ribonucleoside-triphosphate reductase (formate): nrdD2 (AELL_1534).
CTP => CMP. CTP + H2O <=> CMP + Diphosphate (R00515, EC 3.6.1.-). Catalysed by nucleoside triphosphate pyrophosphatase: maf.
Cytosine <=> Cytidine. Cytidine + Orthophosphate <=> Cytosine + alpha-D-Ribose 1-phosphate (R02296, EC 2.4.2.2). Catalysed by purine/pyrimidine-nucleoside phosphorylase: AELL_0884, AELL_1738.
CMP => Cytidine. CMP + H2O <=> Cytidine + Orthophosphate (R00511, EC 3.1.3.5). Catalysed by 5'-nucleotidase: AELL_2002; 5'/3'-nucleotidase: umpG.
dCMP => dUMP. dCMP + H2O <=> dUMP + Ammonia (R01663, EC 3.5.4.12). Catalysed by dCMP deaminase: AELL_0090.
dCMP => Deoxycytidine. dCMP + H2O <=> Deoxycytidine + Orthophosphate (R01664, EC 3.1.3.5). Catalysed by 5'-nucleotidase: AELL_2002; 5'/3'-nucleotidase: umpG.
2'-Deoxy-5-hydroxymethylcytidine-5'-diphosphate => 2'-Deoxy-5-hydroxymethylcytidine-5'-triphosphate. 2'-Deoxy-5-hydroxymethylcytidine-5'-diphosphate + ATP <=> 2'-Deoxy-5-hydroxymethylcytidine-5'-triphosphate + ADP (R00139, EC 2.7.4.6). Catalysed by nucleoside-diphosphate kinase: ndk.
CTP => dCTP. CTP + Formate <=> dCTP + CO2 + H2O (R11636, EC 1.1.98.6). Catalysed by ribonucleoside-triphosphate reductase (formate): nrdD2.
2',3'-Cyclic UMP => 3'-UMP. 2',3'-Cyclic UMP + H2O <=> 3'-UMP (R03538, EC 3.1.4.16). Catalysed by 2',3'-cyclic-nucleotide 2'-phosphodiesterase: AELL_0561.
3'-UMP => Uridine. 3'-UMP + H2O <=> Uridine + Orthophosphate (R01877, EC 3.1.3.6). Catalysed by 5'/3'-nucleotidase: umpG.
2',3'-Cyclic CMP => 3'-CMP. 2',3'-Cyclic CMP + H2O <=> 3'-CMP (R03929, EC 3.1.4.16). Catalysed by 2',3'-cyclic-nucleotide 2'-phosphodiesterase: AELL_0561.
3'-CMP => Cytidine. 3'-CMP + H2O <=> Cytidine + Orthophosphate (R02370, EC 3.1.3.6). Catalysed by 5'/3'-nucleotidase: umpG.

Modules complete in this genome:
Pyrimidine ribonucleotide biosynthesis, UMP => UDP/UTP,CDP/CTP (M00052)
Deoxyribonucleotide biosynthesis, ADP/GDP/CDP/UDP => dATP/dGTP/dCTP/dUTP (M00053)
